One subsystem of EMBL GEMs Nocardia arizonensis W9405, a genome-scale metabolic model of Nocardia arizonensis W9405: 16 reactions and 15 genes.
The model file names no subsystems; reactions are grouped by the subsystem or pathway that their identifiers have in BiGG, VMH, KEGG or MetaCyc, so a group may be only a fragment of its pathway.

1. Homoserine O trans acetylase, EC 2.3.1.31
   Acetyl-CoA + L-Homoserine ⇌ Coenzyme A + O Acetyl L homoserine  (cytosol)
   Genes: WP_054813802.1 or WP_082393431.1

2. O acetylhomoserine  thiol  lyase, EC 2.5.1.49
   Hydrogen sulfide + O Acetyl L homoserine → Acetate + H+ + L-Homocysteine  (cytosol)

3. Adenosylhomocysteinase, EC 3.3.1.1
   S-Adenosyl-L-homocysteine + H2O ⇌ Adenosine + L-Homocysteine  (cytosol)
   Genes: WP_054815097.1

4. Cystathionine beta synthase, EC 4.2.1.22
   L-Homocysteine + L-Serine → L-Cystathionine + H2O  (cytosol)
   Genes: WP_054816206.1 or WP_054816304.1

5. Cystathionine b-lyase, EC 4.4.1.8
   L-Cystathionine + H2O → L-Homocysteine + Ammonium + Pyruvate  (cytosol)
   Genes: WP_054815709.1

6. Homocysteine S-methyltransferase, EC 2.1.1.10
   S-Adenosyl-L-methionine + L-Homocysteine → S-Adenosyl-L-homocysteine + H+ + L-Methionine  (cytosol)
   Genes: WP_054815958.1

7. Cytosine 5 methyltransferase, EC 2.1.1.37
   S-Adenosyl-L-methionine + Cytosine ⇌ S-Adenosyl-L-homocysteine + H+ + 5-Methylcytosine  (cytosol)

8. Methionine adenosyltransferase, EC 2.5.1.6
   ATP + H2O + L-Methionine → S-Adenosyl-L-methionine + Phosphate + Diphosphate  (cytosol)
   Genes: WP_082392751.1

9. Methionine oxidation (spontaneous)
   Hydrogen peroxide + L-Methionine → H2O + L-Methionine Sulfoxide  (cytosol)
   Genes: none (spontaneous)

10. L-methionine-S-oxide reductase, EC 1.8.4.14
   L-Methionine Sulfoxide + Reduced thioredoxin → H2O + L-Methionine + Oxidized thioredoxin  (cytosol)
   Genes: WP_054813159.1 or WP_054813160.1

11. Methionine oxidation 2 (spontaneous)
   Hydrogen peroxide + L-Methionine → H2O + L-methionine-R-sulfoxide  (cytosol)
   Genes: none (spontaneous)

12. L-methionine-R-sulfoxide reductase, EC 1.8.4.14
   L-methionine-R-sulfoxide + Reduced thioredoxin → H2O + L-Methionine + Oxidized thioredoxin  (cytosol)
   Genes: WP_054813159.1 or WP_054814120.1

13. Methionine synthase, EC 2.1.1.13
   5-Methyltetrahydrofolate + L-Homocysteine → H+ + L-Methionine + 5,6,7,8-Tetrahydrofolate  (cytosol)
   Genes: WP_054813086.1 or WP_054814688.1

14. Homoserine O-succinyltransferase, EC 2.3.1.46
   L-Homoserine + Succinyl-CoA → Coenzyme A + O-Succinyl-L-homoserine  (cytosol)

15. O-succinylhomoserine lyase (L-cysteine), EC 2.5.1.48
   L-Cysteine + O-Succinyl-L-homoserine → L-Cystathionine + H+ + Succinate  (cytosol)
   Genes: WP_054812378.1 and WP_054816231.1

16. O succinylhomoserine lyase  elimination   reversible, EC 4.2.99.9
   H2O + O-Succinyl-L-homoserine → 2-Oxobutanoate + H+ + Ammonium + Succinate  (cytosol)
   Genes: WP_054812378.1 and WP_054816231.1

Subsystem: Methionine Metabolism